DTTP biosynthesis in Larkinella punicea

Class: Pyrimidine metabolism. Proteins placed by automatic annotation (unreviewed entries).

Member: thymidylate synthase (EC 2.1.1.45). Genes: thyA (DUE52_28550, A0A368JGB7)
  dUMP + (6R)-5,10-methylene-5,6,7,8-tetrahydrofolate = 7,8-dihydrofolate + dTMP [RHEA:12104]
